A KEGG organism pathway
Organism: Sinorhizobium numidicum (Prokaryotes > Bacteria > Alphaproteobacteria > Sinorhizobium)
The steps and any description are KEGG's general ones. This genome's genes are matched to them by orthology.

## Reaction sequence 1
1. L-Tyrosine <=> 3-(4-Hydroxyphenyl)pyruvate. L-Tyrosine + 2-Oxoglutarate <=> 3-(4-Hydroxyphenyl)pyruvate + L-Glutamate (R00734, EC 2.6.1.1, 2.6.1.57, 2.6.1.9). Catalysed by aspartate aminotransferase: PYH37_004794, PYH37_005763, PYH37_006201, PYH37_006289; histidinol-phosphate aminotransferase: PYH37_003286, hisC (PYH37_005164), hisC (PYH37_005746), hisC (PYH37_006022); aromatic-amino-acid transaminase: tatA (PYH37_002498).
2. 3-(4-Hydroxyphenyl)pyruvate => Homogentisate. 3-(4-Hydroxyphenyl)pyruvate + Oxygen <=> Homogentisate + CO2 (R02521, EC 1.13.11.27). Catalysed by 4-hydroxyphenylpyruvate dioxygenase: hppD (PYH37_005498).
3. Homogentisate => 4-Maleylacetoacetate. Homogentisate + Oxygen <=> 4-Maleylacetoacetate (R02519, EC 1.13.11.5). Catalysed by homogentisate 1,2-dioxygenase: hmgA (PYH37_005495).
4. 4-Maleylacetoacetate <=> 4-Fumarylacetoacetate (R03181, EC 5.2.1.2). Catalysed by maleylacetoacetate isomerase: maiA (PYH37_005493).
5. 4-Fumarylacetoacetate => Acetoacetate + Fumarate. Acetoacetate + Fumarate <=> 4-Fumarylacetoacetate + H2O (R01364, EC 3.7.1.2). Catalysed by fumarylacetoacetate (FAA) hydrolase: PYH37_005494.

## Further reactions
- 3-Fumarylpyruvate => Pyruvate + Fumarate. 3-Fumarylpyruvate + H2O <=> Fumarate + Pyruvate (R01085, EC 3.7.1.20). Catalysed by fumarylpyruvate hydrolase: PYH37_004300.
- 2,4-Dihydroxyhept-2-enedioate => Succinate semialdehyde. Succinate semialdehyde + Pyruvate <=> 2,4-Dihydroxyhept-2-enedioate (R01647, EC 4.1.2.52). Catalysed by 4-hydroxy-2-oxoheptanedioate aldolase: PYH37_005825.
- Succinate semialdehyde => Succinate. Succinate semialdehyde + NAD+ + H2O <=> Succinate + NADH + H+ (R00713, EC 1.2.1.16). Catalysed by succinate-semialdehyde dehydrogenase / glutarate-semialdehyde dehydrogenase: PYH37_003915, gabD (PYH37_005824), PYH37_000717.
- Succinate semialdehyde => Succinate. Succinate semialdehyde + NADP+ + H2O <=> Succinate + NADPH + H+ (R00714, EC 1.2.1.16, 1.2.1.79). Catalysed by succinate-semialdehyde dehydrogenase / glutarate-semialdehyde dehydrogenase: PYH37_003915, gabD, PYH37_000717.
- 3,4-Dihydroxyphenylethyleneglycol <=> 3,4-Dihydroxymandelaldehyde. 3,4-Dihydroxyphenylethyleneglycol + NAD+ <=> 3,4-Dihydroxymandelaldehyde + NADH + H+ (R04880, EC 1.1.1.1). Catalysed by alcohol dehydrogenase: PYH37_003199; S-(hydroxymethyl)glutathione dehydrogenase / alcohol dehydrogenase: PYH37_003639, PYH37_003877, PYH37_001450; alcohol dehydrogenase, propanol-preferring: PYH37_001123.

This pathway is Tyrosine metabolism - Sinorhizobium numidicum.
KEGG pathway enu00350
Class: Metabolism > Amino acid metabolism

## Modules complete in this genome
- Tyrosine degradation, tyrosine => homogentisate (M00044)
